MapMan bin: Protein modification > lipidation > Glycophosphatidylinositol (GPI)-anchor addition > GPI pre-assembly > GPI N-acetylglucosamine transferase complex > PIG-A component
Species: Ostreococcus lucimarinus
Database: MapMan bin assignment (Mercator4 X4, Ensembl Plants 39)
Identifier: 18.7.4.1.1.1
Parent bin: Protein modification > lipidation > Glycophosphatidylinositol (GPI)-anchor addition > GPI pre-assembly > GPI N-acetylglucosamine transferase complex

Genes assigned to this bin (1):
- OSTLU_49124 (predicted protein)
